Trehalose biosynthesis in Micromonospora arida

Class: Glycan biosynthesis. Proteins placed by automatic annotation (unreviewed entries).

Member: trehalose-phosphatase (EC 3.1.3.12). Genes: otsB (DLJ58_06805, A0A3N9XGB4)
  alpha,alpha-trehalose 6-phosphate + H2O = alpha,alpha-trehalose + phosphate [RHEA:23420]
Other members. Genes: treZ (DLJ58_08015, A0A3N9XFC4)
